A KEGG organism pathway
Organism: Halomonas cupida (Prokaryotes > Bacteria > other Gammaproteobacteria > Halomonas)
Projected from a reference pathway through KEGG orthologs, so not all of it need apply to this organism.

Reaction sequence 1:
Step 1: Acetyl-CoA + Oxaloacetate <=> Citrate. Citrate + CoA <=> Acetyl-CoA + H2O + Oxaloacetate (R00351, EC 2.3.3.1, 2.3.3.5). Catalysed by citrate synthase: gltA (MRB56_16940); 2-methylcitrate synthase: prpC (MRB56_17130).
Step 2: Citrate <=> cis-Aconitate. Citrate <=> cis-Aconitate + H2O (R01325, EC 4.2.1.3). Catalysed by aconitate hydratase 2 / 2-methylisocitrate dehydratase: acnB (MRB56_12405); aconitate hydratase A / 2-methylisocitrate dehydratase: acnA (MRB56_02955), acnA (MRB56_15310).
Step 3: cis-Aconitate <=> Isocitrate. Isocitrate <=> cis-Aconitate + H2O (R01900, EC 4.2.1.3). Catalysed by aconitate hydratase 2 / 2-methylisocitrate dehydratase: acnB; aconitate hydratase A / 2-methylisocitrate dehydratase: acnA.
Step 4: Isocitrate => Glyoxylate. Isocitrate <=> Succinate + Glyoxylate (R00479, EC 4.1.3.1). Catalysed by isocitrate/methylisocitrate lyase: MRB56_16700.
Step 5: Acetyl-CoA + Glyoxylate <=> (S)-Malate. (S)-Malate + CoA <=> Acetyl-CoA + H2O + Glyoxylate (R00472, EC 2.3.3.9). Catalysed by malate synthase: MRB56_00680.
Step 6: (S)-Malate <=> Oxaloacetate. (S)-Malate + NAD+ <=> Oxaloacetate + NADH + H+ (R00342, EC 1.1.1.37). Catalysed by malate dehydrogenase: MRB56_18005.

Reaction sequence 2 (genes listed for only part of it):
Step 1: D-Ribulose 1,5-bisphosphate => 2-Phosphoglycolate + 3-Phospho-D-glycerate. Reaction R03140. No gene is listed for this step.
Step 2: 2-Phosphoglycolate => Glycolate. 2-Phosphoglycolate + H2O <=> Glycolate + Orthophosphate (R01334, EC 3.1.3.18). Catalysed by phosphoglycolate phosphatase: MRB56_14125, MRB56_17220.
Step 3: Glycolate + Oxygen <=> Glyoxylate + Hydrogen peroxide (R00475, EC 1.1.3.15). Catalysed by glycolate dehydrogenase FAD-linked subunit: glcD (MRB56_04640); glycolate dehydrogenase FAD-binding subunit: glcE (MRB56_04635); glycolate dehydrogenase iron-sulfur subunit: glcF (MRB56_04630).
Step 4: Hydrogen peroxide => Oxygen. 2 Hydrogen peroxide <=> Oxygen + 2 H2O (R00009, EC 1.11.1.6). Catalysed by catalase: MRB56_07945, katE (MRB56_21780).
Step 5: From the product of step 3: Glyoxylate + L-Glutamate => 2-Oxoglutarate + Glycine. Glycine + 2-Oxoglutarate <=> Glyoxylate + L-Glutamate (R00372, EC 2.6.1.44). Catalysed by alanine-glyoxylate transaminase / serine-glyoxylate transaminase / serine-pyruvate transaminase: MRB56_04690.
  Alternative to step 5: Glyoxylate => Glycine. L-Alanine + Glyoxylate <=> Pyruvate + Glycine (R00369, EC 2.6.1.44). Catalysed by alanine-glyoxylate transaminase / serine-glyoxylate transaminase / serine-pyruvate transaminase: MRB56_04690.
Step 6: Glycine => L-Serine. 5,10-Methylenetetrahydrofolate + Glycine + H2O <=> Tetrahydrofolate + L-Serine (R00945, EC 2.1.2.1). Catalysed by glycine hydroxymethyltransferase: MRB56_18205, MRB56_18575.
Step 7: L-Serine + Glyoxylate <=> Hydroxypyruvate + Glycine (R00588, EC 2.6.1.45). Catalysed by alanine-glyoxylate transaminase / serine-glyoxylate transaminase / serine-pyruvate transaminase: MRB56_04690.
Step 8: Hydroxypyruvate => D-Glycerate. D-Glycerate + NAD+ <=> Hydroxypyruvate + NADH + H+ (R01388, EC 1.1.1.29, 1.1.1.81). Catalysed by glycerate dehydrogenase: MRB56_11660; glyoxylate/hydroxypyruvate reductase: MRB56_05090. Alternatively: D-Glycerate + NADP+ <=> Hydroxypyruvate + NADPH + H+ (R01392, EC 1.1.1.79, 1.1.1.81). Catalysed by glyoxylate/hydroxypyruvate reductase: MRB56_05090.
Step 9: D-Glycerate => 3-Phospho-D-glycerate. Reaction R01514. No gene is listed for this step.
Step 10: From the product of step 7: Glycine => Ammonia. Glycine + Tetrahydrofolate + NAD+ <=> 5,10-Methylenetetrahydrofolate + Ammonia + CO2 + NADH + H+ (R01221, EC 1.4.1.27). Catalysed by glycine cleavage system P protein (glycine dehydrogenase): gcvP (MRB56_11840); dihydrolipoyl dehydrogenase: lpdA (MRB56_16905); glycine cleavage system T protein (aminomethyltransferase): gcvT (MRB56_11825); glycine cleavage system H protein: gcvH (MRB56_11835).

Further reactions:
  Acetyl-CoA => Acetoacetyl-CoA. 2 Acetyl-CoA <=> CoA + Acetoacetyl-CoA (R00238, EC 2.3.1.9). Catalysed by acetyl-CoA C-acetyltransferase: MRB56_01280, MRB56_14625, MRB56_16150.
  Acetoacetyl-CoA => (R)-3-Hydroxybutanoyl-CoA. (R)-3-Hydroxybutanoyl-CoA + NADP+ <=> Acetoacetyl-CoA + NADPH + H+ (R01977, EC 1.1.1.36). Catalysed by acetoacetyl-CoA reductase: phbB (MRB56_20620).
  Glyoxylate => 2-Hydroxy-3-oxopropanoate. 2 Glyoxylate <=> 2-Hydroxy-3-oxopropanoate + CO2 (R00013, EC 4.1.1.47). Catalysed by tartronate-semialdehyde synthase: gcl (MRB56_04790).
  Formate <=> CO2. Formate + NAD+ <=> H+ + CO2 + NADH (R00519, EC 1.17.1.9). Catalysed by formate dehydrogenase major subunit: fdhF (MRB56_21650); formate dehydrogenase iron-sulfur subunit: MRB56_21655; formate dehydrogenase subunit delta: MRB56_21645; formate dehydrogenase subunit gamma: MRB56_21660.
  Glycolaldehyde <=> Glycolate. Glycolaldehyde + NAD+ + H2O <=> Glycolate + NADH + H+ (R01333, EC 1.2.1.21). Catalysed by lactaldehyde dehydrogenase / glycolaldehyde dehydrogenase: MRB56_11085.
  Glycolate <=> Glyoxylate. Glycolate + NADP+ <=> Glyoxylate + NADPH + H+ (R00465, EC 1.1.1.79). Catalysed by glyoxylate/hydroxypyruvate reductase: MRB56_05090.
  Glycolate => Glyoxylate. Glycolate + Acceptor <=> Glyoxylate + Reduced acceptor (R00476, EC 1.1.99.14). Catalysed by glycolate dehydrogenase FAD-linked subunit: glcD; glycolate dehydrogenase FAD-binding subunit: glcE; glycolate dehydrogenase iron-sulfur subunit: glcF.
  Glycolate <=> Glyoxylate. Glycolate + NAD+ <=> Glyoxylate + NADH + H+ (R00717, EC 1.1.1.29). Catalysed by glycerate dehydrogenase: MRB56_11660.
  L-Glutamate => L-Glutamine. ATP + L-Glutamate + Ammonia <=> ADP + Orthophosphate + L-Glutamine (R00253, EC 6.3.1.2). Catalysed by glutamine synthetase: MRB56_04490, MRB56_08475, MRB56_08540, glnA (MRB56_22770).
  Hydroxypyruvate <=> 2-Hydroxy-3-oxopropanoate (R01394, EC 5.3.1.22). Catalysed by hydroxypyruvate isomerase: MRB56_02305, hyi (MRB56_04795), MRB56_15700, MRB56_19195.
  D-Glycerate <=> 2-Hydroxy-3-oxopropanoate. D-Glycerate + NAD+ <=> 2-Hydroxy-3-oxopropanoate + NADH + H+ (R01745, EC 1.1.1.60). Catalysed by 2-hydroxy-3-oxopropionate reductase: MRB56_02105, MRB56_04800.
  D-Glycerate <=> 2-Hydroxy-3-oxopropanoate. D-Glycerate + NADP+ <=> 2-Hydroxy-3-oxopropanoate + NADPH + H+ (R01747, EC 1.1.1.60). Catalysed by 2-hydroxy-3-oxopropionate reductase: MRB56_02105, MRB56_04800.
  D-Glycerate => 2-Phospho-D-glycerate. D-Glycerate + ATP <=> 2-Phospho-D-glycerate + ADP (R08572, EC 2.7.1.165). Catalysed by glycerate 2-kinase: MRB56_21130.
  Acetate => Acetyl-CoA. ATP + Acetate + CoA <=> AMP + Diphosphate + Acetyl-CoA (R00235, EC 6.2.1.1). Catalysed by acetyl-CoA synthetase: acs (MRB56_04370), MRB56_14615.
  4-Hydroxy-2-oxoglutarate <=> Pyruvate + Glyoxylate (R00470, EC 4.1.3.42). Catalysed by 2-dehydro-3-deoxyphosphogluconate aldolase / (4S)-4-hydroxy-2-oxoglutarate aldolase: MRB56_18420.
  N-Formylderivatives => Formate. 10-Formyltetrahydrofolate + H2O <=> Formate + Tetrahydrofolate (R00944, EC 3.5.1.10). Catalysed by formyltetrahydrofolate deformylase: purU (MRB56_12905), purU (MRB56_18550).
  N-Formylderivatives => Formate. L-Formylkynurenine + H2O <=> Formate + L-Kynurenine (R01959, EC 3.5.1.9). Catalysed by arylformamidase: kynB (MRB56_12050).
  meso-Tartaric acid <=> 2-Hydroxy-3-oxosuccinate. meso-Tartaric acid + NAD+ <=> 2-Hydroxy-3-oxosuccinate + NADH + H+ (R02545, EC 1.1.1.93). Catalysed by tartrate dehydrogenase/decarboxylase / D-malate dehydrogenase: MRB56_04565, MRB56_19055.
  (R,R)-Tartaric acid <=> 2-Hydroxy-3-oxosuccinate. (R,R)-Tartaric acid + NAD+ <=> 2-Hydroxy-3-oxosuccinate + NADH + H+ (R06180, EC 1.1.1.93). Catalysed by tartrate dehydrogenase/decarboxylase / D-malate dehydrogenase: MRB56_04565, MRB56_19055.

This pathway is Glyoxylate and dicarboxylate metabolism - Halomonas cupida.
KEGG pathway hck00630
Class: Metabolism > Carbohydrate metabolism

Modules complete in this genome:
  Glyoxylate cycle (M00012)
  Glycine cleavage system (M00621)
